Pathway: RNA degradation - Danio rerio (zebrafish)
KEGG pathway dre03018
Organism: Danio rerio (zebrafish) (Eukaryotes > Animals > Fishes > Cypriniformes)
Genes are placed on KEGG's reference pathway by orthology. The organism may not use every step.
Class: Genetic Information Processing > Folding, sorting and degradation

The correct processing, quality control and turnover of cellular RNA molecules are critical to many aspects in the expression of genetic information. In eukaryotes, two major pathways of mRNA decay exist and both pathways are initiated by poly(A) shortening of the mRNA. In the 5' to 3' pathway, this is followed by decapping which then permits the 5' to 3' exonucleolytic degradation of transcripts. In the 3' to 5' pathway, the exosome, a large multisubunit complex, plays a key role. The exosome exists in archaeal cells, too. In bacteria, endoribonuclease E, a key enzyme involved in RNA decay and processing, organizes a protein complex called degradosome. RNase E or R interacts with the phosphate-dependent exoribonuclease polynucleotide phosphorylase, DEAD-box helicases, and additional factors in the RNA-degrading complex.

## Interactions and regulation
- Key: -> activation, -| inhibition, => induced expression, =| repressed expression, --- binding, -+- dissociation, ..> indirect effect, -/- lost interaction, ... state change.
- pan2 --- pan3
- pabpc4 group (pabpc4, pabpc1l, pabpc1b, pabpc1a) --- tob2 group (tob2, btg1, btg2, btg4, tob1a, tob1b, btg3, si:dkey-79d12.5, si:dkey-42i9.4)
- pabpc4 group -> pan3 (binding/association)
- pabpc4 group -> cnot8/cnot7

## Genes
- dis3 (100003553): exosome complex exonuclease RRP44 [K12585; EC 3.1.13.-]
- ddx61 (100007313): probable ATP-dependent RNA helicase ddx6 [K12614; EC 5.6.2.7]
- tob2 (100007655): protein Tob2 isoform X1 [K14443]
- patl1 (100009659): protein PAT1 homolog 1 [K12617]
- cnot2 (100037372): CCR4-NOT transcription complex subunit 2 [K12605]
- pan3 (100126012): PAN2-PAN3 deadenylation complex subunit PAN3 [K12572]
- skic3 (100332172): superkiller complex protein 3 [K12600]
- lsm3 (100535720): U6 snRNA-associated Sm-like protein LSm3 [K12622]
- si:dkey-79d12.5 (100538016): protein BTG3 isoform X1 [K14443]
- pnpt1 (100750260): polyribonucleotide nucleotidyltransferase 1, mitochondrial [K00962; EC 2.7.7.8]
- btg1 (114432): protein BTG1 [K14443]
- hspd1 (282676): 60 kDa heat shock protein, mitochondrial [K04077; EC 5.6.1.7]
- btg2 (30079): protein BTG2 [K14443]
- zcchc7 (317641): zinc finger CCHC domain-containing protein 7 [K12597]
- pabpc4 (321035): polyadenylate-binding protein 4 [K13126]
- xrn2 (321940): 5'-3' exoribonuclease 2 [K12619; EC 3.1.13.-]
- exosc8 (323016): exosome complex component RRP43 [K12586]
- cnot6a (324048): CCR4-NOT transcription complex subunit 6a isoform X2 [K12603; EC 3.1.13.4]
- exosc6 (326786): exosome complex component MTR3 [K12587]
- pabpc1l (327625): polyadenylate-binding protein 1-like isoform X1 [K13126]
- cnot3b (327627): CCR4-NOT transcription complex subunit 3b [K12580]
- eno1a (334116): enolase 1a, (alpha) [K01689; EC 4.2.1.11]
- dcp1a (360153): mRNA-decapping enzyme 1A [K12610; EC 3.-.-.-]
- hspa9 (373085): stress-70 protein, mitochondrial [K04043]
- btg4 (378946): protein BTG4 [K14443]
- eno3 (378963): beta-enolase isoform X1 [K01689; EC 4.2.1.11]
- tob1a (386629): protein Tob1a [K14443]
- dcp2 (393121): m7GpppN-mRNA hydrolase [K12613; EC 3.6.1.62]
- eno1b (393668): enolase 1b, (alpha) [K01689; EC 4.2.1.11]
- lsm4 (393669): U6 snRNA-associated Sm-like protein LSm4 [K12623]
- exosc4 (393712): exosome complex component RRP41 [K11600]
- skic8 (393827): superkiller complex protein 8 [K12602]
- pabpc1b (393856): polyadenylate-binding protein 1B [K13126]
- xrn1 (394008): 5'-3' exoribonuclease 1 [K12618; EC 3.1.13.-]
- exosc10 (394064): exosome complex component 10 [K12591; EC 3.1.13.-]
- cnot4b (394144): uncharacterized protein LOC394144 [K10643; EC 2.3.2.27]
- dcps (402850): m7GpppX diphosphatase [K12584; EC 3.6.1.59]
- eno2 (402874): gamma-enolase [K01689; EC 4.2.1.11]
- tob1b (406245): protein Tob1b [K14443]
- cnot9 (406632): CCR4-NOT transcription complex subunit 9 [K12606]
- cnot8 (406788): CCR4-NOT transcription complex subunit 8 [K12581]
- mtrex (406795): exosome RNA helicase MTR4 [K12598; EC 5.6.2.6]
- lsm6 (415167): U6 snRNA-associated Sm-like protein LSm6 [K12625]
- lsm1 (445157): U6 snRNA-associated Sm-like protein LSm1 [K12620]
- mphosph6 (445224): M-phase phosphoprotein 6, animal type [K12593]
- pfkma (447836): phosphofructokinase, muscle A [K00850; EC 2.7.1.11]
- cnot1 (448949): CCR4-NOT transcription complex subunit 1 [K12604]
- cnot3a (449540): CCR4-NOT transcription complex subunit 3a [K12580]
- cnot10 (449918): CCR4-NOT transcription complex subunit 10 [K12607]
- zgc:103759 (449987): U8 snoRNA-decapping enzyme [K16855; EC 3.6.1.62, 3.6.1.64]
- exosc9 (450057): exosome complex component RRP45 [K03678]
- c1d (474329): nuclear nucleic acid-binding protein C1D isoform X1 [K12592]
- btg3 (492479): protein BTG3 isoform 2 [K14443]
- si:dkey-42i9.4 (492503): uncharacterized protein LOC492503 [K14443]
- edc3 (504054): enhancer of mRNA-decapping protein 3 [K12615]
- exosc2 (550234): exosome complex component RRP4 [K03679]
- exosc7 (550247): exosome complex component RRP42 [K12589]
- pfklb (550259): phosphofructokinase, liver B [K00850; EC 2.7.1.11]
- cnot6l (553665): CCR4-NOT transcription complex subunit 6-like isoform X1 [K12603; EC 3.1.13.4]
- tent4a (557829): terminal nucleotidyltransferase 4A isoform X4 [K03514; EC 2.7.7.19]
- exosc1 (558857): exosome complex component CSL4 [K07573]
- skic2 (559653): superkiller complex protein 2 [K12599; EC 5.6.2.6]
- dis3l (560362): DIS3-like exonuclease 1 [K18681; EC 3.1.13.-]
- cnot6b (560386): CCR4-NOT transcription complex, subunit 6b [K12603; EC 3.1.13.4]
- pfkpa (560944): ATP-dependent 6-phosphofructokinase, platelet type isoform X4 [K00850; EC 2.7.1.11]
- pfkpb (561416): ATP-dependent 6-phosphofructokinase, platelet type isoform X1 [K00850; EC 2.7.1.11]
- lsm5 (563948): U6 snRNA-associated Sm-like protein LSm5 [K12624]
- ddx6 (564633): probable ATP-dependent RNA helicase DDX6 [K12614; EC 5.6.2.7]
- exosc3 (565000): exosome complex component RRP40 [K03681]
- edc4 (565659): enhancer of mRNA-decapping protein 4 [K12616]
- lsm8 (566017): LSM8 homolog, U6 small nuclear RNA associated [K12627]
- pfkmb (568001): phosphofructokinase, muscle b isoform 2 [K00850; EC 2.7.1.11]
- dcp1b (568176): mRNA-decapping enzyme 1B isoform X1 [K12611; EC 3.-.-.-]
- tent4b (568678): terminal nucleotidyltransferase 4B [K03514; EC 2.7.7.19]
- cnot4a (569055): CCR4-NOT transcription complex subunit 4 [K10643; EC 2.3.2.27]
- dhx36 (569072): ATP-dependent DNA/RNA helicase DHX36 [K14442; EC 5.6.2.6]
- pfkla (570106): ATP-dependent 6-phosphofructokinase, liver type isoform X2 [K00850; EC 2.7.1.11]
- lsm7 (573047): U6 snRNA-associated Sm-like protein LSm7 [K12626]
- lsm2 (57924): smx5 [K12621]
- pabpc1a (606498): polyadenylate-binding protein 1A isoform X1 [K13126]
- exosc5 (751632): exosome complex component RRP46 [K12590]
- cnot7 (768119): CCR4-NOT transcription complex subunit 7 [K12581]
- parn (791461): poly(A)-specific ribonuclease PARN isoform 1 [K01148; EC 3.1.13.4]
- pan2 (792831): PAN2-PAN3 deadenylation complex catalytic subunit PAN2 isoform X2 [K12571; EC 3.1.13.4]

## Related pathways
- mRNA surveillance pathway

## References
- Houseley J and Tollervey D. The many pathways of RNA degradation. Cell 136:763-76 (2009) doi:10.1016/j.cell.2009.01.019
- Buttner K et al. The exosome: a macromolecular cage for controlled RNA degradation. Mol Microbiol 61:1372-9 (2006) doi:10.1111/j.1365-2958.2006.05331.x
- Schilders G et al. Cell and molecular biology of the exosome: how to make or break an RNA. Int Rev Cytol 251:159-208 (2006) doi:10.1016/S0074-7696(06)51005-8
- Hartung S and Hopfner KP. The exosome, plugged. EMBO Rep 8:456-7 (2007) doi:10.1038/sj.embor.7400961
- Carpousis AJ. The RNA degradosome of Escherichia coli: an mRNA-degrading machine assembled on RNase E. Annu Rev Microbiol 61:71-87 (2007) doi:10.1146/annurev.micro.61.080706.093440
- Marcaida MJ et al. The RNA degradosome: life in the fast lane of adaptive molecular evolution. Trends Biochem Sci 31:359-65 (2006) doi:10.1016/j.tibs.2006.05.005
- Condon C. Maturation and degradation of RNA in bacteria. Curr Opin Microbiol 10:271-8 (2007) doi:10.1016/j.mib.2007.05.008
